Glycerol degradation via glycerol kinase pathway in Epilithonimonas vandammei

Class: Polyol metabolism. Proteins placed by automatic annotation (unreviewed entries).

Sub-pathway: sn-glycerol 3-phosphate from glycerol
Step 1 of 1: glycerol kinase (EC 2.7.1.30). Genes: glpK (EIB74_00060, A0A3G8XYV6)
  glycerol + ATP = sn-glycerol 3-phosphate + ADP + H(+) [RHEA:21644]
